(S)-3-hydroxy-3-methylglutaryl-CoA degradation in Bicyclus anynana

Class: Metabolic intermediate metabolism. Proteins placed by automatic annotation (unreviewed entries).

Sub-pathway: acetoacetate from (S)-3-hydroxy-3-methylglutaryl-CoA
Step 1 of 1: hydroxymethylglutaryl-CoA lyase (EC 4.1.3.4). Genes: LOC112054173 (A0A6J1P0X0)
  (3S)-3-hydroxy-3-methylglutaryl-CoA = acetoacetate + acetyl-CoA [RHEA:24404]
